One subsystem of Clostridium_sp__KNHs209_SEED_model (LuisSoares/MMinte), a genome-scale metabolic model of Kineothrix alysoides: 12 reactions and 12 genes.
The model file names no subsystems; reactions are grouped by the subsystem or pathway that their identifiers have in BiGG, VMH, KEGG or MetaCyc, so a group may be only a fragment of its pathway.

1. rxn03397_c0, EC 2.1.1.201
   S-Adenosyl-L-methionine + 2-Octaprenyl-6-methoxy-1,4-benzoquinone → S-Adenosyl-homocysteine + H+ + 2-Octaprenyl-3-methyl-6-methoxy-1,4-benzoquinone  (cytosol_0)
   Genes: fig|1469948.3.peg.2890 or fig|1469948.3.peg.3130 or fig|1469948.3.peg.1171

2. 2 Octaprenyl 3 methyl 6 methoxy 1 4 benzoquinone NADPH2 oxygen oxidoreductase, EC 1.14.13.-
   H+ + NADPH + 2-Octaprenyl-3-methyl-6-methoxy-1,4-benzoquinone + O2 → H2O + 2-Octaprenyl-3-methyl-5-hydroxy-6-methoxy-1,4-benzoquinone + NADP  (cytosol_0)
   Genes: unknown gene

3. 3-demethylubiquinone-9 3-o-methyltransferase, EC 2.1.1.64
   2-Octaprenyl-3-methyl-5-hydroxy-6-methoxy-1,4-benzoquinone + S-Adenosyl-L-methionine → H+ + Ubiquinone-8 + S-Adenosyl-homocysteine  (cytosol_0)
   Genes: unknown gene

4. L-Tyrosine:2-oxoglutarate aminotransferase, EC 2.6.1.1, 2.6.1.5, 2.6.1.57
   2-Oxoglutarate + L-Tyrosine ⇌ L-Glutamate + p-hydroxyphenylpyruvate  (cytosol_0)
   Genes: (fig|1469948.3.peg.3726 or fig|1469948.3.peg.484 or fig|1469948.3.peg.3585 or fig|1469948.3.peg.3496 or fig|1469948.3.peg.3565 or fig|1469948.3.peg.1268) or fig|1469948.3.peg.3726 or ((fig|1469948.3.peg.59 or fig|1469948.3.peg.2867) and fig|1469948.3.peg.2867)

5. rxn04674, EC 2.1.1.163
   S-Adenosyl-L-methionine + Demethylphylloquinone → S-Adenosyl-homocysteine + H+ + Vitamin K1  (cytosol_0)
   Genes: (fig|1469948.3.peg.2890 or fig|1469948.3.peg.3130 or fig|1469948.3.peg.1171) or fig|1469948.3.peg.1771

6. 1R 6R 6 hydroxy 2 succinylcyclohexa 2 4 diene 1 carboxylate hydrolyase 2 succinylbenzoate forming, EC 4.2.1.113
   SHCHC → H2O + Succinylbenzoate  (cytosol_0)
   Genes: unknown gene

7. O-Succinylbenzoate:CoA ligase (AMP-forming), EC 6.2.1.26
   Succinylbenzoate + CoA + ATP → H+ + Succinylbenzoyl-CoA + PPi + AMP  (cytosol_0)
   Genes: unknown gene

8. S adenosyl L methionine 3 all trans octaprenylbenzene 1 2 diol 2 O methyltransferase, EC 2.1.1.222
   S-Adenosyl-L-methionine + 2-Octaprenyl-6-hydroxyphenol → H+ + 2-Octaprenyl-6-methoxyphenol + S-Adenosyl-homocysteine  (cytosol_0)
   Genes: unknown gene

9. chorismate pyruvate-lyase (4-hydroxybenzoate-forming), EC 4.1.3.40
   Chorismate → 4-Hydroxybenzoate + Pyruvate  (cytosol_0)
   Genes: unknown gene

10. all trans octaprenyl diphosphate 4 hydroxybenzoate 3 octaprenyltransferase, EC 2.5.1.-, 2.5.1.39
   Farnesylfarnesylgeraniol + 4-Hydroxybenzoate → H+ + 3-Octaprenyl-4-hydroxybenzoate + PPi  (cytosol_0)
   Genes: unknown gene

11. 3 octaprenyl 4 hydroxybenzoate carboxy lyase, EC 4.1.1.-
   H+ + 3-Octaprenyl-4-hydroxybenzoate → 2-Octaprenylphenol + CO2  (cytosol_0)
   Genes: unknown gene

12. Chorismate hydroxymutase, EC 5.4.4.2, 5.4.99.6
   Chorismate → Isochorismate  (cytosol_0)
   Genes: unknown gene

Subsystem: Ubiquinone and other terpenoid-quinone biosynthesis